GMP biosynthesis in Mycobacterium riyadhense

Class: Purine metabolism. Proteins placed by automatic annotation (unreviewed entries).

Sub-pathway: GMP from XMP (L-Gln route)
Step 1 of 1: GMP synthase (glutamine-hydrolyzing) (EC 6.3.5.2). Genes: guaA (AWC22_22595, A0A1X2CI35)
  XMP + L-glutamine + ATP + H2O = GMP + L-glutamate + AMP + diphosphate + 2 H(+) [RHEA:11680]
